A KEGG organism pathway
Organism: Streptomyces tirandamycinicus (Prokaryotes > Bacteria > Actinomycetota > Streptomyces)
Projected from a reference pathway through KEGG orthologs, so not all of it need apply to this organism.

Reactions
  4-Hydroxy-2-oxopentanoate => Pyruvate + Acetaldehyde. Acetaldehyde + Pyruvate <=> 4-Hydroxy-2-oxopentanoate (R00750, EC 4.1.3.39). Catalysed by 4-hydroxy 2-oxovalerate aldolase: dmpG (DDW44_01585).
  Acetaldehyde <=> Acetyl-CoA. Acetaldehyde + CoA + NAD+ <=> Acetyl-CoA + NADH + H+ (R00228, EC 1.2.1.10). Catalysed by acetaldehyde dehydrogenase: DDW44_01590.
  2-Hydroxy-5-methyl-cis,cis-muconate <=> 2-Oxo-5-methyl-cis-muconate (R05389, EC 5.3.2.6). Catalysed by 4-oxalocrotonate tautomerase: DDW44_31085.

Name of this pathway: Xylene degradation - Streptomyces tirandamycinicus
KEGG pathway stir00622
Class: Metabolism > Xenobiotics biodegradation and metabolism
